Non-phosphorylated Entner-Doudoroff pathway in Halopenitus persicus CBA1233

Genome GCF_002355635.1 (Euryarchaeota); 4 of 11 orthologous groups present.

- Gdh, Glucose 1-dehydrogenase (COG1063; EC 1.1.1.47): CPZ00_RS07500 (WP_096390329.1, 337 aa), CPZ00_RS08540 (WP_096390505.1, 367 aa)
  (1) D-glucose + NADP(+) = D-glucono-1,5-lactone + NADPH + H(+). (2) D-glucose + NAD(+) = D-glucono-1,5-lactone + NADH + H(+)
- Gld, Glucose 1-dehydrogenase (COG2303; EC 1.1.5.9): CPZ00_RS03320 (WP_096389619.1, 553 aa)
  a quinone + D-glucose = D-glucono-1,5-lactone + a quinol
- Gad, Gluconate dehydratase (COG4948; EC 4.2.1.39): CPZ00_RS03990 (WP_096389738.1, 356 aa), CPZ00_RS06910 (WP_096390230.1, 413 aa), CPZ00_RS06920 (WP_096390231.1, 410 aa), CPZ00_RS13845 (WP_096391413.1, 360 aa)
  D-gluconate = 2-dehydro-3-deoxy-D-gluconate + H2O
- GckA, Glycerate 2-kinase (COG2379; EC 2.7.1.165): CPZ00_RS04785 (WP_096389871.1, 470 aa)
  (R)-glycerate + ATP = (2R)-2-phosphoglycerate + ADP + H(+)
Not found in this genome: Gnl (COG3386), GntK (COG3265), GntF (COG1070), CutA (COG1529), CutB (COG1319), CutC (COG2080), GarK (COG1929)
